Pyrimidine biosynthesis in Jatrophihabitans telluris N237

Genome GCF_023516435.1 (Actinomycetota); 9 of 10 orthologous groups present.

- PyrB, Asparta (COG0540; Hte carbamoyltransferase, catalytic subunit): M6D93_RS08625 (WP_249773947.1, 320 aa)
- AllB, Dihydroorotase (COG0044; EC 3.5.2.3): M6D93_RS03070 (WP_249772885.1, 451 aa), M6D93_RS08630 (WP_249773948.1, 462 aa), M6D93_RS18195 (WP_249771468.1, 448 aa)
- PyrD, Dihydroorotate dehydrogenase (COG0167; EC 1.3.5.2): M6D93_RS08650 (WP_249773952.1, 335 aa)
- PyrE, Orotate phosphoribosyltransferase (COG0461; EC 2.4.2.10): M6D93_RS18940 (WP_249771732.1, 174 aa)
- PyrF, Orotidine-5'-phosphate decarboxylase (COG0284; EC 4.1.1.23): M6D93_RS08655 (WP_249773953.1, 280 aa)
- Adk, Adenylate kinase (COG0563; EC 2.7.4.3): M6D93_RS00435 (WP_249772034.1, 191 aa), M6D93_RS17025 (WP_249771050.1, 221 aa)
- PyrH, Uridylate kinase (COG0528; EC 2.7.4.22): M6D93_RS08420 (WP_249773909.1, 260 aa)
- Ndk, Nucleoside diphosphate kinase (COG0105; EC 2.7.4.6): M6D93_RS06615 (WP_249774180.1, 140 aa)
- PyrG, CTP synthase (UTP-ammonia lyase) (COG0504; EC 6.3.4.2): M6D93_RS08990 (WP_249774015.1, 597 aa)
Not found in this genome: PyrC (COG0418)
